# Taurine and hypotaurine metabolism - Neorhizobium petrolearium
KEGG pathway npm00430
Organism: Neorhizobium petrolearium (Prokaryotes > Bacteria > Alphaproteobacteria > Neorhizobium)
The steps and any description are KEGG's general ones. This genome's genes are matched to them by orthology.
Class: Metabolism > Metabolism of other amino acids

[Reactions]
* Acetyl phosphate <=> Acetate. ATP + Acetate <=> ADP + Acetyl phosphate (R00315, EC 2.7.2.1). Catalysed by acetate kinase: QEO92_10930.
* L-Glutamate => 2-Oxoglutarate. L-Glutamate + NAD+ + H2O <=> 2-Oxoglutarate + Ammonia + NADH + H+ (R00243, EC 1.4.1.2). Catalysed by glutamate dehydrogenase: QEO92_23470.
* Taurine => 5-L-Glutamyl-taurine. (5-L-Glutamyl)-peptide + Taurine <=> Peptide + 5-L-Glutamyl-taurine (R01687, EC 2.3.2.2). Catalysed by gamma-glutamyltranspeptidase / glutathione hydrolase: QEO92_28585, QEO92_28615, QEO92_28720, ggt (QEO92_30010), ggt (QEO92_05570), QEO92_08405, QEO92_13960.
* L-Alanine <=> Pyruvate. L-Alanine + NAD+ + H2O <=> Pyruvate + Ammonia + NADH + H+ (R00396, EC 1.4.1.1). Catalysed by alanine dehydrogenase: ald (QEO92_07780).

[Compounds on the reference map, across all species]
Pyruvate; Acetyl-CoA; L-Glutamate; 2-Oxoglutarate; Acetate; L-Alanine; Acetaldehyde; Sulfite; L-Cysteine; Acetyl phosphate; Taurine; L-Cysteate; Hypotaurine; Sulfoacetaldehyde; 3-Sulfino-L-alanine; Cysteamine; Taurocyamine; N-Phosphotaurocyamine; Taurocholate; 2-Hydroxyethanesulfonate; 5-L-Glutamyl-taurine; Aminoacetaldehyde; Sulfoacetate; Sulfoacetyl-CoA

[Related pathways]
* Cysteine and methionine metabolism; Cyanoamino acid metabolism; Glutathione metabolism; Pyruvate metabolism; Sulfur metabolism
